One subsystem of 9913 (GEMsforTrophicLevels), a genome-scale metabolic model of Bos taurus: 9 reactions and 9 genes.

reaction | equation | compartment | EC | gene rule | PMID
HMR_3861 | 3-sulfinoalanine + AKG + H+ → 3-sulfinylpyruvic acid + glutamate | cytosol | 2.6.1.1 | GOT1 | -
HMR_3851 | 3-sulfinylpyruvic acid + H2O → H+ + pyruvate + sulfite | cytosol | - | - | -
HMR_3866 | 3-sulfinylpyruvic acid + H2O → H+ + pyruvate + sulfite | mitochondria | - | - | -
Histamine N-Methyltransferase | SAM + THF → 5-methyl-THF + SAH | cytosol | 2.1.1.8 | HNMT | -
HMR_4187 | H2O + PAPS → adenylyl sulfate + Pi | cytosol | 3.1.3.7 | BPNT1 or BPNT2 | 10224133
HMR_4188 | 2 H+ + 4 NADPH + PAPS → activated sulphur + 3 H2O + 4 NADP+ + PAP | cytosol | - | - | -
HMR_4084 | H2O + PAP → AMP + Pi | cytosol | 3.1.3.7 | BPNT1 or BPNT2 | 10224133
S-Adenosyl-L-Methionine:Sarcosine N-Methyltransferase | dimethylglycine + H+ + SAH → SAM + sarcosine | cytosol | 1.5.8.4 | DMGDH or SARDH | -
HMR_4842 | SAM → activated methyl group + SAH | cytosol | 1.2.1.5 | ALDH1A3 or LOC508879 or ALDH3A1 | -

Subsystem: Sulfur metabolism